SapurV1A.0156s0200 targets
Salix purpurea, PlantRegMap

Method: promoter motif matches that lie in conserved elements or pass the FunTFBS conservation filter

Targets with a functional binding site (FunTFBS) (17):
SapurV1A.0278s0100, SapurV1A.1113s0020, SapurV1A.1186s0090, SapurV1A.0501s0060, SapurV1A.2363s0010, SapurV1A.0947s0070, SapurV1A.0209s0280, SapurV1A.0642s0060, SapurV1A.0209s0270, SapurV1A.0032s0660, SapurV1A.0158s0010, SapurV1A.0708s0050, SapurV1A.0700s0060, SapurV1A.0024s0060, SapurV1A.0014s0030, SapurV1A.0201s0240, SapurV1A.0045s0580

Targets with a motif in a conserved element (24):
SapurV1A.0003s0910, SapurV1A.0012s0780, SapurV1A.0025s0770, SapurV1A.0038s0210, SapurV1A.0043s0130, SapurV1A.0118s0550, SapurV1A.0124s0460, SapurV1A.0140s0400, SapurV1A.0237s0370, SapurV1A.0253s0140, SapurV1A.0282s0240, SapurV1A.0329s0180, SapurV1A.0463s0130, SapurV1A.0468s0180, SapurV1A.0472s0160, SapurV1A.0578s0130, SapurV1A.0608s0080, SapurV1A.0685s0190, SapurV1A.0854s0090, SapurV1A.0937s0080, SapurV1A.1127s0020, SapurV1A.1188s0070, SapurV1A.1188s0080, SapurV1A.1304s0050
